One carbon pool by folate - Castanea sativa (European chestnut)
KEGG pathway csaa00670
Organism: Castanea sativa (European chestnut) (Eukaryotes > Plants > Eudicots > Beech family)
The steps and any description are KEGG's general ones. This genome's genes are matched to them by orthology.
Only part of this genome's gene assignments is listed here.
Class: Metabolism > Metabolism of cofactors and vitamins

Betaine biosynthesis, choline => betaine (module M00555, complete in this genome):
(1) Choline => Betaine aldehyde. Choline + Oxygen + 2 Reduced ferredoxin + 2 H+ <=> Betaine aldehyde + 2 H2O + 2 Oxidized ferredoxin (R07409, EC 1.14.15.7). Catalysed by choline monooxygenase: 142640154.
(2) Betaine aldehyde => Betaine. Betaine aldehyde + NAD+ + H2O <=> Betaine + NADH + 2 H+ (R02565, EC 1.2.1.8). Catalysed by betaine-aldehyde dehydrogenase: 142631318; aldehyde dehydrogenase family 7 member A1: 142643064. Alternatively: Betaine aldehyde + NADP+ + H2O <=> Betaine + NADPH + 2 H+ (R02566, EC 1.2.1.8). Catalysed by betaine-aldehyde dehydrogenase: 142631318; aldehyde dehydrogenase family 7 member A1: 142643064.

Further reactions:
10-Formyltetrahydrofolate <=> Tetrahydrofolate. Tetrahydrofolate + Formate + ATP <=> ADP + Orthophosphate + 10-Formyltetrahydrofolate (R00943, EC 6.3.4.3). Catalysed by formate--tetrahydrofolate ligase: 142607386.
5,10-Methylenetetrahydrofolate => 5-Methyltetrahydrofolate. 5-Methyltetrahydrofolate + NAD+ <=> 5,10-Methylenetetrahydrofolate + NADH + H+ (R07168, EC 1.5.1.54). Catalysed by methylenetetrahydrofolate reductase (NADH): 142633175.
5,10-Methenyltetrahydrofolate => Tetrahydrofolate. 5'-Phosphoribosylglycinamide + 5,10-Methenyltetrahydrofolate + H2O <=> 5'-Phosphoribosyl-N-formylglycinamide + Tetrahydrofolate (R04326, EC 2.1.2.2). Catalysed by phosphoribosylglycinamide formyltransferase: 142633849.
10-Formyltetrahydrofolate => Tetrahydrofolate. 10-Formyltetrahydrofolate + H2O <=> Formate + Tetrahydrofolate (R00944, EC 3.5.1.10). Catalysed by formyltetrahydrofolate deformylase: 142612848.
10-Formyltetrahydrofolate <=> Tetrahydrofolate. 10-Formyltetrahydrofolate + 5'-Phosphoribosylglycinamide <=> Tetrahydrofolate + 5'-Phosphoribosyl-N-formylglycinamide (R04325, EC 2.1.2.2). Catalysed by phosphoribosylglycinamide formyltransferase: 142633849.
10-Formyltetrahydrofolate <=> Tetrahydrofolate. 10-Formyltetrahydrofolate + 1-(5'-Phosphoribosyl)-5-amino-4-imidazolecarboxamide <=> Tetrahydrofolate + 1-(5'-Phosphoribosyl)-5-formamido-4-imidazolecarboxamide (R04560, EC 2.1.2.3). Catalysed by phosphoribosylaminoimidazolecarboxamide formyltransferase / IMP cyclohydrolase: 142643439.

Other genes on the map:
142624347: dihydrolipoyl dehydrogenase 1, mitochondrial [K00382; EC 1.8.1.4]
142643992: glycine cleavage system H protein 2, mitochondrial-like [K02437]

Modules complete in this genome:
Betaine biosynthesis, choline => betaine (M00555)
